Organism: Chlamydomonas reinhardtii
Source: MapMan bin assignment (PLAZA 5.0)

Genes assigned to this bin (1):
- CHLRE_03g197400v5 (uncharacterized protein)

MapMan bin: Protein homeostasis > ubiquitin-proteasome system > membrane-associated protein degradation > ER-associated protein degradation (ERAD) > HRD1 E3 ubiquitin ligase complex > adaptor protein component HRD3
Identifier: 19.2.4.2.1.3
Parent bin: Protein homeostasis > ubiquitin-proteasome system > membrane-associated protein degradation > ER-associated protein degradation (ERAD) > HRD1 E3 ubiquitin ligase complex
